Pathway: Glycosphingolipid biosynthesis - globo and isoglobo series - Prunus dulcis (almond)
KEGG pathway pdul00603
Organism: Prunus dulcis (almond) (Eukaryotes > Plants > Eudicots > Rose family)
The steps and any description are KEGG's general ones. This genome's genes are matched to them by orthology.
Only part of this genome's gene assignments is listed here.
Class: Metabolism > Glycan biosynthesis and metabolism

[Reactions]
  Lactosylceramide => Globotriaosylceramide. UDP-D-galactose + Lactosylceramide <=> UDP + Globotriaosylceramide (R05960, EC 2.4.1.228). Catalysed by lactosylceramide 4-alpha-galactosyltransferase: 117625067, 117630533, 117633120.
  Globotriaosylceramide => Lactosylceramide. H2O + Globotriaosylceramide <=> D-Galactose + Lactosylceramide (R05961, EC 3.2.1.22). Catalysed by alpha-galactosidase: 117617424, 117624656, 117635349.
  Globoside => Globotriaosylceramide. H2O + Globoside <=> N-Acetyl-D-galactosamine + Globotriaosylceramide (R05963, EC 3.2.1.52). Catalysed by hexosaminidase: 117619323, 117619481.
  Globoside => IV4-alpha-Gal-Gb4Cer. UDP-D-galactose + Globoside <=> UDP + IV4-alpha-Gal-Gb4Cer (R11376, EC 2.4.1.228). Catalysed by lactosylceramide 4-alpha-galactosyltransferase: 117625067, 117630533, 117633120.
  NORint => NOR2 antigen. UDP-D-galactose + NORint <=> UDP + NOR2 antigen (R11377, EC 2.4.1.228). Catalysed by lactosylceramide 4-alpha-galactosyltransferase: 117625067, 117630533, 117633120.
